A KEGG organism pathway
Organism: Mesorhizobium onobrychidis (Prokaryotes > Bacteria > Alphaproteobacteria > Mesorhizobium)
The steps and any description are KEGG's general ones. This genome's genes are matched to them by orthology.

[Reactions]
  L-Proline => L-Prolyl-[pcp]. L-Proline + Peptidyl-carrier protein + ATP <=> L-Prolyl-[pcp] + AMP + Diphosphate (R06746, EC 6.2.1.53). Catalysed by L-proline---[L-prolyl-carrier protein] ligase: IHQ72_27615.
  L-Prolyl-[pcp] => Pyrrole-2-carbonyl-[pcp]. L-Prolyl-[pcp] + 2 Electron-transferring flavoprotein <=> Pyrrole-2-carbonyl-[pcp] + 2 Reduced electron-transferring flavoprotein (R06747, EC 1.3.8.14). Catalysed by L-prolyl-PCP dehydrogenase: IHQ72_27610.
  Malonyl-CoA => Dodecanoyl-[acyl-carrier protein]. Malonyl-CoA + Acetyl-CoA <=> Dodecanoyl-[acyl-carrier protein] (R11671). Catalysed by 3-oxoacyl-[acyl-carrier protein] reductase: IHQ72_05540, IHQ72_08520, IHQ72_09725, IHQ72_11570, IHQ72_14655, IHQ72_16730, IHQ72_20060, IHQ72_21430, IHQ72_23670, fabG (IHQ72_25835), IHQ72_31330, IHQ72_33595, fabG (IHQ72_34405); enoyl-[acyl-carrier protein] reductase I: fabI (IHQ72_00055), fabI (IHQ72_29395); [acyl-carrier-protein] S-malonyltransferase: fabD (IHQ72_25840).

Name of this pathway: Prodigiosin biosynthesis - Mesorhizobium onobrychidis
KEGG pathway moh00333
Class: Metabolism > Biosynthesis of other secondary metabolites
